One subsystem of EMBL GEMs Rhodopirellula islandica K833, a genome-scale metabolic model of Rhodopirellula islandica K833: 112 reactions and 30 genes.
The model file names no subsystems; reactions are grouped by the subsystem or pathway that their identifiers have in BiGG, VMH, KEGG or MetaCyc, so a group may be only a fragment of its pathway.

1. 3-oxoacyl-[acyl-carrier-protein] reductase (n-C4:0), EC 1.1.1.100
   Acetoacetyl-ACP + H+ + NADPH ⇌ (3R)-3-Hydroxyacyl-[acyl-carrier protein] + NADP+  (cytosol)
   Genes: WP_047812895.1 or WP_047817366.1

2. 3-hydroxyacyl-[acyl-carrier-protein] dehydratase (n-C4:0), EC 4.2.1.58
   (3R)-3-Hydroxyacyl-[acyl-carrier protein] → But-2-enoyl-[acyl-carrier protein] + H2O  (cytosol)
   Genes: WP_047814944.1 or WP_047816581.1 or WP_047817122.1

3. Enoyl-[acyl-carrier-protein] reductase (NADH) (n-C4:0), EC 2.3.1.-
   But-2-enoyl-[acyl-carrier protein] + H+ + NADH → Butyryl-ACP (n-C4:0ACP) + NAD+  (cytosol)
   Genes: WP_047816766.1 or WP_047817121.1

4. 3-oxoacyl-[acyl-carrier-protein] synthase (n-C6:0), EC 2.3.1.86
   Butyryl-ACP (n-C4:0ACP) + H+ + Malonyl-[acyl-carrier protein] → 3-Oxohexanoyl-[acyl-carrier protein] + Acyl carrier protein + CO2  (cytosol)
   Genes: WP_047813420.1 or WP_047817367.1

5. 3-oxoacyl-[acyl-carrier-protein] reductase (n-C6:0), EC 2.3.1.86
   3-Oxohexanoyl-[acyl-carrier protein] + H+ + NADPH ⇌ (R)-3-Hydroxyhexanoyl-[acyl-carrier protein] + NADP+  (cytosol)
   Genes: WP_047812895.1 or WP_047817366.1

6. 3-hydroxyacyl-[acyl-carrier-protein] dehydratase (n-C6:0), EC 4.2.1.59
   (R)-3-Hydroxyhexanoyl-[acyl-carrier protein] → H2O + Trans-Hex-2-enoyl-[acyl-carrier protein]  (cytosol)
   Genes: WP_047814944.1 or WP_047816581.1 or WP_047817122.1

7. Enoyl-[acyl-carrier-protein] reductase (NADH) (n-C6:0), EC 2.3.1.-
   H+ + NADH + Trans-Hex-2-enoyl-[acyl-carrier protein] → Hexanoyl-ACP (n-C6:0ACP) + NAD+  (cytosol)
   Genes: WP_047816766.1 or WP_047817121.1

8. 3-oxoacyl-[acyl-carrier-protein] synthase (n-C8:0), EC 2.3.1.86
   H+ + Hexanoyl-ACP (n-C6:0ACP) + Malonyl-[acyl-carrier protein] → 3-Oxooctanoyl-[acyl-carrier protein] + Acyl carrier protein + CO2  (cytosol)
   Genes: WP_047813420.1 or WP_047817367.1

9. 3-oxoacyl-[acyl-carrier-protein] reductase (n-C8:0), EC 2.3.1.86
   3-Oxooctanoyl-[acyl-carrier protein] + H+ + NADPH ⇌ (R)-3-Hydroxyoctanoyl-[acyl-carrier protein] + NADP+  (cytosol)
   Genes: WP_047812895.1 or WP_047817366.1

10. 3-hydroxyacyl-[acyl-carrier-protein] dehydratase (n-C8:0), EC 4.2.1.59
   (R)-3-Hydroxyoctanoyl-[acyl-carrier protein] → H2O + Trans-Oct-2-enoyl-[acyl-carrier protein]  (cytosol)
   Genes: WP_047814944.1 or WP_047816581.1 or WP_047817122.1

11. Enoyl-[acyl-carrier-protein] reductase (NADH) (n-C8:0), EC 2.3.1.-
   H+ + NADH + Trans-Oct-2-enoyl-[acyl-carrier protein] → NAD+ + Octanoyl-ACP (n-C8:0ACP)  (cytosol)
   Genes: WP_047816766.1 or WP_047817121.1

12. 3-oxoacyl-[acyl-carrier-protein] synthase (n-C10:0), EC 2.3.1.86
   H+ + Malonyl-[acyl-carrier protein] + Octanoyl-ACP (n-C8:0ACP) → 3-Oxodecanoyl-[acyl-carrier protein] + Acyl carrier protein + CO2  (cytosol)
   Genes: WP_047813420.1 or WP_047817367.1

13. 3-oxoacyl-[acyl-carrier-protein] reductase (n-C10:0), EC 2.3.1.86
   3-Oxodecanoyl-[acyl-carrier protein] + H+ + NADPH ⇌ (R)-3-Hydroxydecanoyl-[acyl-carrier protein] + NADP+  (cytosol)
   Genes: WP_047812895.1 or WP_047817366.1

14. 3-hydroxyacyl-[acyl-carrier-protein] dehydratase (n-C10:0), EC 4.2.1.59
   (R)-3-Hydroxydecanoyl-[acyl-carrier protein] → H2O + Trans-Dec-2-enoyl-[acyl-carrier protein]  (cytosol)
   Genes: WP_047814944.1 or WP_047816581.1 or WP_047817122.1

15. Enoyl-[acyl-carrier-protein] reductase (NADH) (n-C10:0), EC 2.3.1.-
   H+ + NADH + Trans-Dec-2-enoyl-[acyl-carrier protein] → Decanoyl-ACP (n-C10:0ACP) + NAD+  (cytosol)
   Genes: WP_047816766.1 or WP_047817121.1

16. 3-oxoacyl-[acyl-carrier-protein] synthase (n-C12:0), EC 2.3.1.86
   Decanoyl-ACP (n-C10:0ACP) + H+ + Malonyl-[acyl-carrier protein] → 3-Oxododecanoyl-[acyl-carrier protein] + Acyl carrier protein + CO2  (cytosol)
   Genes: WP_047813420.1 or WP_047817367.1

17. 3-oxoacyl-[acyl-carrier-protein] reductase (n-C12:0), EC 2.3.1.86
   3-Oxododecanoyl-[acyl-carrier protein] + H+ + NADPH ⇌ (R)-3-Hydroxydodecanoyl-[acyl-carrier protein] + NADP+  (cytosol)
   Genes: WP_047812895.1 or WP_047817366.1

18. 3-hydroxyacyl-[acyl-carrier-protein] dehydratase (n-C12:0), EC 4.2.1.59
   (R)-3-Hydroxydodecanoyl-[acyl-carrier protein] → H2O + Trans-Dodec-2-enoyl-[acyl-carrier protein]  (cytosol)
   Genes: WP_047814944.1 or WP_047816581.1 or WP_047817122.1

19. Enoyl-[acyl-carrier-protein] reductase (NADH) (n-C12:0), EC 2.3.1.-
   H+ + NADH + Trans-Dodec-2-enoyl-[acyl-carrier protein] → Dodecanoyl-ACP (n-C12:0ACP) + NAD+  (cytosol)
   Genes: WP_047816766.1 or WP_047817121.1

20. 3-oxoacyl-[acyl-carrier-protein] synthase (n-C14:0), EC 2.3.1.86
   Dodecanoyl-ACP (n-C12:0ACP) + H+ + Malonyl-[acyl-carrier protein] → 3-Oxotetradecanoyl-[acyl-carrier protein] + Acyl carrier protein + CO2  (cytosol)
   Genes: WP_047813420.1 or WP_047817367.1

21. 3-oxoacyl-[acyl-carrier-protein] reductase (n-C14:0), EC 2.3.1.86
   3-Oxotetradecanoyl-[acyl-carrier protein] + H+ + NADPH ⇌ (R)-3-Hydroxytetradecanoyl-[acyl-carrier protein] + NADP+  (cytosol)
   Genes: WP_047812895.1 or WP_047817366.1

22. 3-hydroxyacyl-[acyl-carrier-protein] dehydratase (n-C14:0), EC 4.2.1.59
   (R)-3-Hydroxytetradecanoyl-[acyl-carrier protein] → H2O + Trans-Tetradec-2-enoyl-[acyl-carrier protein]  (cytosol)
   Genes: WP_047814944.1 or WP_047816581.1 or WP_047817122.1

23. Enoyl-[acyl-carrier-protein] reductase (NADH) (n-C14:0), EC 2.3.1.-
   H+ + NADH + Trans-Tetradec-2-enoyl-[acyl-carrier protein] → Myristoyl-ACP (n-C14:0ACP) + NAD+  (cytosol)
   Genes: WP_047816766.1 or WP_047817121.1

24. 3-oxoacyl-[acyl-carrier-protein] synthase (n-C16:0), EC 2.3.1.86
   H+ + Malonyl-[acyl-carrier protein] + Myristoyl-ACP (n-C14:0ACP) → 3-Oxohexadecanoyl-[acyl-carrier protein] + Acyl carrier protein + CO2  (cytosol)
   Genes: WP_047813420.1 or WP_047817367.1

25. 3-oxoacyl-[acyl-carrier-protein] reductase (n-C16:0), EC 2.3.1.86
   3-Oxohexadecanoyl-[acyl-carrier protein] + H+ + NADPH ⇌ R-3-hydroxypalmitoyl-[acyl-carrier protein] + NADP+  (cytosol)
   Genes: WP_047812895.1 or WP_047817366.1

26. 3-hydroxyacyl-[acyl-carrier-protein] dehydratase (n-C16:0), EC 4.2.1.59
   R-3-hydroxypalmitoyl-[acyl-carrier protein] → H2O + Trans-Hexadec-2-enoyl-[acyl-carrier protein]  (cytosol)
   Genes: WP_047814944.1 or WP_047816581.1 or WP_047817122.1

27. Enoyl-[acyl-carrier-protein] reductase (NADH) (n-C16:0), EC 1.3.1.9
   H+ + NADH + Trans-Hexadec-2-enoyl-[acyl-carrier protein] → NAD+ + Palmitoyl-ACP (n-C16:0ACP)  (cytosol)
   Genes: WP_047816766.1 or WP_047817121.1

28. 3-oxoacyl-[acyl-carrier-protein] synthase (n-C18:0), EC 2.3.1.41
   H+ + Malonyl-[acyl-carrier protein] + Palmitoyl-ACP (n-C16:0ACP) → 3-Oxooctadecanoyl-[acyl-carrier protein] + Acyl carrier protein + CO2  (cytosol)
   Genes: WP_047813420.1 or WP_047817367.1

29. 3-oxoacyl-[acyl-carrier-protein] reductase (n-C18:0), EC 1.1.1.100
   3-Oxooctadecanoyl-[acyl-carrier protein] + H+ + NADPH ⇌ (R)-3-Hydroxyoctadecanoyl-[acyl-carrier protein] + NADP+  (cytosol)
   Genes: WP_047812895.1 or WP_047817366.1

30. 3-hydroxyacyl-[acyl-carrier-protein] dehydratase (n-C18:0), EC 4.2.1.61
   (R)-3-Hydroxyoctadecanoyl-[acyl-carrier protein] → H2O + Trans-octadec-2-enoyl-[acyl-carrier protein]  (cytosol)
   Genes: WP_047814944.1 or WP_047816581.1 or WP_047817122.1

31. Enoyl-[acyl-carrier-protein] reductase (NADH) (n-C18:0), EC 1.3.1.9
   H+ + NADH + Trans-octadec-2-enoyl-[acyl-carrier protein] → NAD+ + Octadecanoyl-ACP (n-C18:0ACP)  (cytosol)
   Genes: WP_047816766.1 or WP_047817121.1

32. Enoyl-[acyl-carrier-protein] reductase (NADPH) (n-C18:0), EC 1.3.1.10
   H+ + NADPH + Trans-octadec-2-enoyl-[acyl-carrier protein] → NADP+ + Octadecanoyl-ACP (n-C18:0ACP)  (cytosol)
   Genes: WP_047816766.1 or WP_047817121.1

33. Acyl-[acyl-carrier-protein] synthetase (n-C14:0), EC 6.2.1.20
   Acyl carrier protein + ATP + Tetradecanoate (n-C14:0) → AMP + Myristoyl-ACP (n-C14:0ACP) + Diphosphate  (cytosol)
   Genes: WP_047814938.1 or WP_047815532.1

34. Acyl-[acyl-carrier-protein] synthetase  (n-C14:1), EC 6.2.1.20
   Acyl carrier protein + ATP + Tetradecenoate (n-C14:1) → AMP + Diphosphate + Cis-tetradec-7-enoyl-[acyl-carrier protein] (n-C14:1)  (cytosol)
   Genes: WP_047814938.1 or WP_047815532.1

35. 3-oxoacyl-[acyl-carrier-protein] synthase (n-C16:1), EC 2.3.1.41
   H+ + Malonyl-[acyl-carrier protein] + Cis-tetradec-7-enoyl-[acyl-carrier protein] (n-C14:1) → 3-oxo-cis-palm-9-eoyl-[acyl-carrier protein] + Acyl carrier protein + CO2  (cytosol)
   Genes: WP_047813420.1 or WP_047817367.1

36. 3-oxoacyl-[acyl-carrier-protein] reductase (n-C16:1), EC 1.1.1.100
   3-oxo-cis-palm-9-eoyl-[acyl-carrier protein] + H+ + NADPH → (R)-3-hydroxy-cis-palm-9-eoyl-[acyl-carrier protein] + NADP+  (cytosol)
   Genes: WP_047812895.1 or WP_047817366.1

37. 3-hydroxyacyl-[acyl-carrier-protein] dehydratase (n-C16:1), EC 4.2.1.61
   (R)-3-hydroxy-cis-palm-9-eoyl-[acyl-carrier protein] → H2O + Trans-3-cis-9-palmitoleoyl-[acyl-carrier protein]  (cytosol)
   Genes: WP_047814944.1 or WP_047816581.1 or WP_047817122.1

38. Enoyl-[acyl-carrier-protein] reductase (NADH) (n-C16:1), EC 1.3.1.9
   H+ + NADH + Trans-3-cis-9-palmitoleoyl-[acyl-carrier protein] → Cis-hexadec-9-enoyl-[acyl-carrier protein] (n-C16:1) + NAD+  (cytosol)
   Genes: WP_047816766.1 or WP_047817121.1

39. 3-oxoacyl-[acyl-carrier-protein] synthase (n-C18:1), EC 2.3.1.179
   H+ + Cis-hexadec-9-enoyl-[acyl-carrier protein] (n-C16:1) + Malonyl-[acyl-carrier protein] → 3-oxo-cis-vacc-11-enoyl-[acyl-carrier protein] + Acyl carrier protein + CO2  (cytosol)
   Genes: WP_047813420.1 or WP_047817367.1

40. 3-oxoacyl-[acyl-carrier-protein] reductase (n-C18:1), EC 1.1.1.100
   3-oxo-cis-vacc-11-enoyl-[acyl-carrier protein] + H+ + NADPH → (R)-3-hydroxy-cis-vacc-11-enoyl-[acyl-carrier protein] + NADP+  (cytosol)
   Genes: WP_047812895.1 or WP_047817366.1

41. 3-hydroxyacyl-[acyl-carrier-protein] dehydratase (n-C18:1), EC 4.2.1.61
   (R)-3-hydroxy-cis-vacc-11-enoyl-[acyl-carrier protein] → H2O + Trans-3-cis-11-vacceoyl-[acyl-carrier protein]  (cytosol)
   Genes: WP_047814944.1 or WP_047816581.1 or WP_047817122.1

42. Enoyl-[acyl-carrier-protein] reductase (NADH) (n-C18:1), EC 1.3.1.9
   H+ + NADH + Trans-3-cis-11-vacceoyl-[acyl-carrier protein] → NAD+ + Cis-octadec-11-enoyl-[acyl-carrier protein] (n-C18:1)  (cytosol)
   Genes: WP_047816766.1 or WP_047817121.1

43. Enoyl-[acyl-carrier-protein] reductase (NADPH) (n-C18:1), EC 1.3.1.10
   H+ + NADPH + Trans-3-cis-11-vacceoyl-[acyl-carrier protein] → NADP+ + Cis-octadec-11-enoyl-[acyl-carrier protein] (n-C18:1)  (cytosol)
   Genes: WP_047816766.1 or WP_047817121.1

44. Acyl-[acyl-carrier-protein] synthetase  (n-C16:0), EC 6.2.1.20
   Acyl carrier protein + ATP + Hexadecanoate (n-C16:0) → AMP + Palmitoyl-ACP (n-C16:0ACP) + Diphosphate  (cytosol)
   Genes: WP_047814938.1 or WP_047815532.1

45. Acyl-[acyl-carrier-protein] synthetase  (n-C16:1)
   Acyl carrier protein + ATP + Hexadecenoate (n-C16:1) → AMP + Cis-hexadec-9-enoyl-[acyl-carrier protein] (n-C16:1) + Diphosphate  (cytosol)
   Genes: WP_047814938.1 or WP_047815532.1

46. Acyl-[acyl-carrier-protein] synthetase  (n-C18:1)
   Acyl carrier protein + ATP + Octadecenoate (n-C18:1) → AMP + Cis-octadec-11-enoyl-[acyl-carrier protein] (n-C18:1) + Diphosphate  (cytosol)
   Genes: WP_047814938.1 or WP_047815532.1

47. Acyl-[acyl-carrier-protein] synthetase  (n-C18:0), EC 6.2.1.20
   Acyl carrier protein + ATP + Octadecanoate (n-C18:0) → AMP + Octadecanoyl-ACP (n-C18:0ACP) + Diphosphate  (cytosol)
   Genes: WP_047814938.1 or WP_047815532.1

48. Acyl-[acyl-carrier-protein] synthetase  (n-C12:0), EC 6.2.1.
   Acyl carrier protein + ATP + Dodecanoate (n-C12:0) → AMP + Dodecanoyl-ACP (n-C12:0ACP) + Diphosphate  (cytosol)
   Genes: WP_047814938.1 or WP_047815532.1

49. Acyl-[acyl-carrier-protein] synthetase  (n-C10:0), EC 6.2.1.20
   Acyl carrier protein + ATP + Decanoate (n-C10:0) → AMP + Decanoyl-ACP (n-C10:0ACP) + Diphosphate  (cytosol)
   Genes: WP_047814938.1 or WP_047815532.1

50. Acyl-[acyl-carrier-protein] synthetase  (n-C8:0), EC 6.2.1.
   Acyl carrier protein + ATP + Octanoate (n-C8:0) → AMP + Octanoyl-ACP (n-C8:0ACP) + Diphosphate  (cytosol)
   Genes: WP_047814938.1 or WP_047815532.1

51. Fatty-acyl-ACP hydrolase, EC 3.1.2.21
   H2O + Octanoyl-ACP (n-C8:0ACP) → Acyl carrier protein + H+ + Octanoate (n-C8:0)  (cytosol)

52. Enoyl-[acyl-carrier-protein] reductase (NADPH) (n-C16:1), EC 1.3.1.10
   H+ + NADPH + Trans-3-cis-9-palmitoleoyl-[acyl-carrier protein] → Cis-hexadec-9-enoyl-[acyl-carrier protein] (n-C16:1) + NADP+  (cytosol)
   Genes: WP_047816766.1 or WP_047817121.1

53. Enoyl-[acyl-carrier-protein] reductase (NADPH) (n-C16:0), EC 1.3.1.10
   H+ + NADPH + Trans-Hexadec-2-enoyl-[acyl-carrier protein] → NADP+ + Palmitoyl-ACP (n-C16:0ACP)  (cytosol)
   Genes: WP_047816766.1 or WP_047817121.1

54. Enoyl-[acyl-carrier-protein] reductase (NADPH) (n-C14:0), EC 2.3.1.86
   H+ + NADPH + Trans-Tetradec-2-enoyl-[acyl-carrier protein] → Myristoyl-ACP (n-C14:0ACP) + NADP+  (cytosol)
   Genes: WP_047816766.1 or WP_047817121.1

55. Enoyl-[acyl-carrier-protein] reductase (NADPH) (n-C12:0), EC 2.3.1.86
   H+ + NADPH + Trans-Dodec-2-enoyl-[acyl-carrier protein] → Dodecanoyl-ACP (n-C12:0ACP) + NADP+  (cytosol)
   Genes: WP_047816766.1 or WP_047817121.1

56. Enoyl-[acyl-carrier-protein] reductase (NADPH) (n-C10:0), EC 2.3.1.86
   H+ + NADPH + Trans-Dec-2-enoyl-[acyl-carrier protein] → Decanoyl-ACP (n-C10:0ACP) + NADP+  (cytosol)
   Genes: WP_047816766.1 or WP_047817121.1

57. Trans-2-decenoyl-ACP isomerase
   Trans-Dec-2-enoyl-[acyl-carrier protein] ⇌ Cis-dec-3-enoyl-[acyl-carrier protein] (n-C10:1)  (cytosol)
   Genes: WP_047817122.1

58. 3-oxoacyl-[acyl-carrier-protein] synthase (n-C12:1), EC 2.3.1.41
   Cis-dec-3-enoyl-[acyl-carrier protein] (n-C10:1) + H+ + Malonyl-[acyl-carrier protein] → 3-oxo-cis-dodec-5-enoyl-[acyl-carrier protein] + Acyl carrier protein + CO2  (cytosol)
   Genes: WP_047813420.1 or WP_047817367.1

59. 3-oxoacyl-[acyl-carrier-protein] reductase (n-C12:1), EC 1.1.1.100
   3-oxo-cis-dodec-5-enoyl-[acyl-carrier protein] + H+ + NADPH → (R)-3-hydroxy-cis-dodec-5-enoyl-[acyl-carrier protein] + NADP+  (cytosol)
   Genes: WP_047812895.1 or WP_047817366.1

60. 3-hydroxyacyl-[acyl-carrier-protein] dehydratase (n-C12:1), EC 4.2.1.61
   (R)-3-hydroxy-cis-dodec-5-enoyl-[acyl-carrier protein] → H2O + Trans-3-cis-5-dodecenoyl-[acyl-carrier protein]  (cytosol)
   Genes: WP_047814944.1 or WP_047816581.1 or WP_047817122.1

61. Enoyl-[acyl-carrier-protein] reductase (NADH) (n-C12:1), EC 1.3.1.9
   H+ + NADH + Trans-3-cis-5-dodecenoyl-[acyl-carrier protein] → Cis-dodec-5-enoyl-[acyl-carrier protein] (n-C12:1) + NAD+  (cytosol)
   Genes: WP_047816766.1 or WP_047817121.1

62. 3-oxoacyl-[acyl-carrier-protein] synthase (n-C14:1), EC 2.3.1.41
   Cis-dodec-5-enoyl-[acyl-carrier protein] (n-C12:1) + H+ + Malonyl-[acyl-carrier protein] → 3-oxo-cis-myristol-7-eoyl-[acyl-carrier protein] + Acyl carrier protein + CO2  (cytosol)
   Genes: WP_047813420.1 or WP_047817367.1

63. 3-oxoacyl-[acyl-carrier-protein] reductase (n-C14:1), EC 1.1.1.100
   3-oxo-cis-myristol-7-eoyl-[acyl-carrier protein] + H+ + NADPH → (R)-3-hydroxy-cis-myristol-7-eoyl-[acyl-carrier protein] + NADP+  (cytosol)
   Genes: WP_047812895.1 or WP_047817366.1

64. 3-hydroxyacyl-[acyl-carrier-protein] dehydratase (n-C14:1), EC 4.2.1.61
   (R)-3-hydroxy-cis-myristol-7-eoyl-[acyl-carrier protein] → H2O + Trans-3-cis-7-myristoleoyl-[acyl-carrier protein]  (cytosol)
   Genes: WP_047814944.1 or WP_047816581.1 or WP_047817122.1

65. Enoyl-[acyl-carrier-protein] reductase (NADH) (n-C14:1), EC 1.3.1.9
   H+ + NADH + Trans-3-cis-7-myristoleoyl-[acyl-carrier protein] → NAD+ + Cis-tetradec-7-enoyl-[acyl-carrier protein] (n-C14:1)  (cytosol)
   Genes: WP_047816766.1 or WP_047817121.1

66. Enoyl-[acyl-carrier-protein] reductase (NADPH) (n-C14:1), EC 1.3.1.10
   H+ + NADPH + Trans-3-cis-7-myristoleoyl-[acyl-carrier protein] → NADP+ + Cis-tetradec-7-enoyl-[acyl-carrier protein] (n-C14:1)  (cytosol)
   Genes: WP_047816766.1 or WP_047817121.1

67. Enoyl-[acyl-carrier-protein] reductase (NADPH) (n-C12:1), EC 1.3.1.10
   H+ + NADPH + Trans-3-cis-5-dodecenoyl-[acyl-carrier protein] → Cis-dodec-5-enoyl-[acyl-carrier protein] (n-C12:1) + NADP+  (cytosol)
   Genes: WP_047816766.1 or WP_047817121.1

68. Enoyl-[acyl-carrier-protein] reductase (NADPH) (n-C8:0), EC 2.3.1.86
   H+ + NADPH + Trans-Oct-2-enoyl-[acyl-carrier protein] → NADP+ + Octanoyl-ACP (n-C8:0ACP)  (cytosol)
   Genes: WP_047816766.1 or WP_047817121.1

69. Enoyl-[acyl-carrier-protein] reductase (NADPH) (n-C6:0), EC 2.3.1.86
   H+ + NADPH + Trans-Hex-2-enoyl-[acyl-carrier protein] → Hexanoyl-ACP (n-C6:0ACP) + NADP+  (cytosol)
   Genes: WP_047816766.1 or WP_047817121.1

70. Enoyl-[acyl-carrier-protein] reductase (NADPH) (n-C4:0), EC 2.3.1.86
   But-2-enoyl-[acyl-carrier protein] + H+ + NADPH → Butyryl-ACP (n-C4:0ACP) + NADP+  (cytosol)
   Genes: WP_047816766.1 or WP_047817121.1

71. D-alanine-D-alanine ligase (reversible), EC 6.3.2.4
   2 D-Alanine + ATP ⇌ ADP + D-Alanyl-D-alanine + H+ + Phosphate  (cytosol)
   Genes: WP_047813107.1

72. Fatty-acid-CoA thioesterase (decanoate), EC 3.1.2.2
   Decanoyl-CoA (n-C10:0CoA) + H2O → CoA + Decanoate (n-C10:0) + H+  (cytosol)

73. Fatty-acid-CoA thioesterase (octanoate)
   H2O + Octanoyl-CoA (n-C8:0CoA) → CoA + H+ + Octanoate (n-C8:0)  (cytosol)

74. Fatty-acid-CoA ligase (dodecanoate transport via vectoral Co-A coupling)
   ATP [cytosol] + CoA [cytosol] + Dodecanoate (n-C12:0) [periplasm] + H+ [periplasm] → AMP [cytosol] + Dodecanoyl-CoA (n-C12:0CoA) [cytosol] + H+ [cytosol] + Diphosphate [cytosol]
   Genes: WP_047815816.1 or WP_047816799.1

75. Fatty-acid-CoA ligase (tetradecanoate transport via vectoral Co-A coupling)
   ATP [cytosol] + CoA [cytosol] + H+ [periplasm] + Tetradecanoate (n-C14:0) [periplasm] → AMP [cytosol] + H+ [cytosol] + Diphosphate [cytosol] + Tetradecanoyl-CoA (n-C14:0CoA) [cytosol]
   Genes: WP_047815816.1 or WP_047816799.1

76. Fatty-acid-CoA thioesterase (tetradecanoate), EC 3.1.2.2
   H2O + Tetradecanoyl-CoA (n-C14:0CoA) → CoA + H+ + Tetradecanoate (n-C14:0)  (cytosol)

77. Fatty-acid-CoA ligase (tetradecenoate transport via vectoral Co-A coupling)
   ATP [cytosol] + CoA [cytosol] + H+ [periplasm] + Tetradecenoate (n-C14:1) [periplasm] → AMP [cytosol] + H+ [cytosol] + Diphosphate [cytosol] + Tetradecenoyl-CoA (n-C14:1CoA) [cytosol]
   Genes: WP_047815816.1 or WP_047816799.1

78. Fatty-acid-CoA thioesterase (tetradecenoate)
   H2O + Tetradecenoyl-CoA (n-C14:1CoA) → CoA + H+ + Tetradecenoate (n-C14:1)  (cytosol)

79. Fatty-acid-CoA ligase (hexadecanoate transport via vectoral Co-A coupling)
   ATP [cytosol] + CoA [cytosol] + H+ [periplasm] + Hexadecanoate (n-C16:0) [periplasm] → AMP [cytosol] + H+ [cytosol] + Palmitoyl-CoA (n-C16:0CoA) [cytosol] + Diphosphate [cytosol]
   Genes: WP_047815816.1 or WP_047816799.1

80. Fatty-acid-CoA thioesterase (hexadecanoate), EC 3.1.2.22
   H2O + Palmitoyl-CoA (n-C16:0CoA) → CoA + H+ + Hexadecanoate (n-C16:0)  (cytosol)

81. Fatty-acid-CoA ligase (hexadecenoate transport via vectoral Co-A coupling)
   ATP [cytosol] + CoA [cytosol] + H+ [periplasm] + Hexadecenoate (n-C16:1) [periplasm] → AMP [cytosol] + H+ [cytosol] + Hexadecenoyl-CoA (n-C16:1CoA) [cytosol] + Diphosphate [cytosol]
   Genes: WP_047815816.1 or WP_047816799.1

82. Fatty-acid-CoA thioesterase (hexadecenoate)
   H2O + Hexadecenoyl-CoA (n-C16:1CoA) → CoA + H+ + Hexadecenoate (n-C16:1)  (cytosol)

83. Fatty-acid-CoA ligase (octadecanoate transport via vectoral Co-A coupling)
   ATP [cytosol] + CoA [cytosol] + H+ [periplasm] + Octadecanoate (n-C18:0) [periplasm] → AMP [cytosol] + H+ [cytosol] + Diphosphate [cytosol] + Stearoyl-CoA (n-C18:0CoA) [cytosol]
   Genes: WP_047815816.1 or WP_047816799.1

84. Fatty-acid-CoA thioesterase (octadecanoate), EC 3.1.2.2
   H2O + Stearoyl-CoA (n-C18:0CoA) → CoA + H+ + Octadecanoate (n-C18:0)  (cytosol)

85. Fatty-acid-CoA ligase (octadecenoate transport via vectoral Co-A coupling)
   ATP [cytosol] + CoA [cytosol] + H+ [periplasm] + Octadecenoate (n-C18:1) [periplasm] → AMP [cytosol] + H+ [cytosol] + Octadecenoyl-CoA (n-C18:1CoA) [cytosol] + Diphosphate [cytosol]
   Genes: WP_047815816.1 or WP_047816799.1

86. Fatty-acid-CoA thioesterase (octadecenoate)
   H2O + Octadecenoyl-CoA (n-C18:1CoA) → CoA + H+ + Octadecenoate (n-C18:1)  (cytosol)

87. Fatty-acid-CoA ligase (hexanoate transport via vectoral Co-A coupling)
   ATP [cytosol] + CoA [cytosol] + H+ [periplasm] + Hexanoate (n-C6:0) [periplasm] → AMP [cytosol] + H+ [cytosol] + Hexanoyl-CoA (n-C6:0CoA) [cytosol] + Diphosphate [cytosol]
   Genes: WP_047815816.1 or WP_047816799.1

88. Glucosamine-1-phosphate N-acetyltransferase, EC 2.3.1.157
   Acetyl-CoA + D-Glucosamine 1-phosphate → N-Acetyl-D-glucosamine 1-phosphate + CoA + H+  (cytosol)
   Genes: WP_047815101.1 or WP_047816804.1

89. UDP-N-acetylglucosamine diphosphorylase, EC 2.7.7.23
   N-Acetyl-D-glucosamine 1-phosphate + H+ + UTP → Diphosphate + UDP-N-acetyl-D-glucosamine  (cytosol)
   Genes: WP_047815101.1 or WP_047816804.1

90. Alpha-D-glucose cytidylyltransferase, EC 2.7.7.33
   CTP + D-Glucose 1-phosphate + H+ ⇌ Diphosphate + CDP-glucose  (cytosol)
   Genes: WP_047816613.1

91. CDP glucose 4 6 dehydratase, EC 4.2.1.45
   CDP-glucose → H2O + CDP-4-dehydro-6-deoxy-D-glucose  (cytosol)

92. CDP 4 dehydro 6 deoxyglucose reductase
   H+ + NADH + CDP-4-dehydro-6-deoxy-D-glucose → H2O + NAD+ + CDP-4-dehydro-3-6-dideoxy-D-glucose  (cytosol)

93. CDP abequose synthase
   H+ + NADH + CDP-4-dehydro-3-6-dideoxy-D-glucose → NAD+ + CDP-abequose  (cytosol)

94. Abequosyl transferase
   CDP-abequose + Undecaprenyl diphosphate galactose-rhamnose-mannose → CDP + H+ + Undecaprenyl diphosphate galactose-rhamnose-mannose-abequose  (cytosol)

95. O-antigen Acetyl-Transferase
   Acetyl-CoA + Undecaprenyl diphosphate galactose-rhamnose-mannose-abequose → CoA + Undecaprenyl diphosphate galactose-rhamnose-mannose-abequose-acetyl  (cytosol)

96. Glucose-1-phosphate thymidylyltransferase, EC 2.7.7.24
   DTTP + D-Glucose 1-phosphate + H+ → DTDPglucose + Diphosphate  (cytosol)
   Genes: WP_047816613.1

97. DTDPglucose 4,6-dehydratase, EC 4.2.1.46
   DTDPglucose → DTDP-4-dehydro-6-deoxy-D-glucose + H2O  (cytosol)
   Genes: WP_047816612.1 or WP_083435085.1

98. DTDP-4-dehydrorhamnose 3,5-epimerase, EC 5.1.3.13
   DTDP-4-dehydro-6-deoxy-D-glucose → DTDP-4-dehydro-6-deoxy-L-mannose  (cytosol)
   Genes: WP_047816607.1

99. DTDP-4-dehydrorhamnose reductase, EC 1.1.1.133
   DTDP-4-dehydro-6-deoxy-L-mannose + H+ + NADPH → DTDP-L-rhamnose + NADP+  (cytosol)
   Genes: WP_047816836.1

100. Rhamnosyl transferase
   DTDP-L-rhamnose + Undecaprenyl diphosphate galactose → DTDP + H+ + Undecaprenyl diphosphate galactose-rhamnose  (cytosol)

101. Mannosyl transferase
   GDP-D-mannose + Undecaprenyl diphosphate galactose-rhamnose → GDP + H+ + Undecaprenyl diphosphate galactose-rhamnose-mannose  (cytosol)

102. UTP-glucose-1-phosphate uridylyltransferase (irreversible), EC 2.7.7.9
   D-Glucose 1-phosphate + H+ + UTP → Diphosphate + UDPglucose  (cytosol)
   Genes: WP_047817393.1

103. UDPglucose 6-dehydrogenase, EC 1.1.1.22
   H2O + 2 NAD+ + UDPglucose → 3 H+ + 2 NADH + UDP-D-glucuronate  (cytosol)
   Genes: WP_047814854.1 or WP_047816324.1

104. Glutamine-fructose-6-phosphate transaminase, EC 2.6.1.16
   D-Fructose 6-phosphate + L-Glutamine → D-Glucosamine 6-phosphate + L-Glutamate  (cytosol)
   Genes: WP_047814907.1

105. Phosphoglucosamine mutase, EC 5.4.2.10
   D-Glucosamine 1-phosphate ⇌ D-Glucosamine 6-phosphate  (cytosol)

106. Mannose-1-phosphate guanylyltransferase (GDP), EC 2.7.7.22
   GDP + H+ + D-Mannose 1-phosphate → GDP-D-mannose + Phosphate  (cytosol)
   Genes: WP_047813401.1

107. Myo-inositol 1-phosphatase, EC 3.1.3.25
   H2O + 1D-myo-Inositol 1-phosphate → Myo-Inositol + Phosphate  (cytosol)
   Genes: WP_047812841.1 or WP_047815192.1

108. PBP substrate translocator
   Undecaprenyl-diphospho-N-acetylmuramoyl-(N-acetylglucosamine)-L-ala-D-glu-meso-2,6-diaminopimeloyl-D-ala-D-ala [cytosol] ⇌ Undecaprenyl-diphospho-N-acetylmuramoyl-(N-acetylglucosamine)-L-ala-D-glu-meso-2,6-diaminopimeloyl-D-ala-D-ala [extracellular space]

109. Undecaprenyl-diphosphatase
   H2O + Undecaprenyl diphosphate → H+ + Phosphate + Undecaprenyl phosphate  (cytosol)
   Genes: WP_047815652.1

110. Undecaprenol-phosphate galactosephosphotransferase
   2 H+ + Undecaprenyl phosphate + UDPgalactose → UMP + Undecaprenyl diphosphate galactose  (cytosol)

111. Undecaprenyl phosphate 4-amino-4-deoxy L-arabinose synthase
   Undecaprenyl phosphate + Uridine 5''-diphospho-{beta}-4-deoxy-4-amino-L-arabinose → Undecaprenyl phosphate-4-amino-4-deoxy-L-arabinose + UDP  (cytosol)
   Genes: WP_047814057.1

112. Undecaprenyl-diphosphatase (periplasm)
   H2O + Undecaprenyl diphosphate → H+ + Phosphate + Undecaprenyl phosphate  (extracellular space)
   Genes: WP_047815652.1

Genes: WP_047814944.1, WP_047816581.1, WP_047817122.1, WP_047812895.1, WP_047817366.1, WP_047813420.1, WP_047817367.1, WP_047814938.1, WP_047815532.1, WP_047813107.1, WP_047816766.1, WP_047817121.1, WP_047815816.1, WP_047816799.1, WP_047815101.1, WP_047816804.1, WP_047816613.1, WP_047817393.1, WP_047814907.1, WP_047813401.1, WP_047812841.1, WP_047815192.1, WP_047816607.1, WP_047816836.1, WP_047816612.1, WP_083435085.1, WP_047815652.1, WP_047814854.1, WP_047816324.1, WP_047814057.1

Subsystem: Cell Envelope Biosynthesis